A KEGG organism pathway
Organism: Xiphophorus maculatus (southern platyfish) (Eukaryotes > Animals > Fishes > other Teleostei)
Derived from the reference map by orthology, which does not show that the pathway is active here.

Reactions:
beta-Carotene => Retinal. beta-Carotene + Oxygen <=> 2 Retinal (R00032, EC 1.13.11.63). Catalysed by beta-carotene 15,15'-dioxygenase: bco1 (102218318), bco1l (102234994).
Retinal => Retinoate. Retinal + NAD+ + H2O <=> Retinoate + NADH + H+ (R02123, EC 1.2.1.36). Catalysed by retinal dehydrogenase: aldh1a2 (102225737), aldh1a3 (102232034).
Retinoate => all-trans-Retinoyl-beta-glucuronide. Retinoate + UDP-glucuronate <=> all-trans-Retinoyl-beta-glucuronide + UDP (R02902, EC 2.4.1.17). Catalysed by glucuronosyltransferase: 102217393, 102217646, ugt5g1 (102218139), 102219349, 102220859, 102221111, 102221376, 102223570, 102223826, 102224680, 102230510, 102232176, 102234833, 102235116, 106700291, 111610258.
Retinoate => all-trans-18-Hydroxyretinoic acid. Retinoate + [Reduced NADPH---hemoprotein reductase] + Oxygen <=> all-trans-18-Hydroxyretinoic acid + [Oxidized NADPH---hemoprotein reductase] + H2O (R08390, EC 1.14.14.1, 1.14.14.-). Catalysed by cytochrome P450 family 3 subfamily A: 102219031, 102222638, 111606488, 111606645, 111606646, 111608645; cytochrome P450 family 26 subfamily A: cyp26a1 (102237203); cytochrome P450 family 26 subfamily B: cyp26b1 (102220969); cytochrome P450 family 26 subfamily C: cyp26c1 (102219328).
Retinoate => all-trans-5,6-Epoxyretinoic acid. Retinoate + NADPH + H+ + Oxygen <=> all-trans-5,6-Epoxyretinoic acid + NADP+ + H2O (R08391, EC 1.14.14.1). Catalysed by cytochrome P450 family 3 subfamily A: 102219031, 102222638, 111606488, 111606645, 111606646, 111608645.
Retinoate => all-trans-4-Hydroxyretinoic acid. Retinoate + [Reduced NADPH---hemoprotein reductase] + Oxygen <=> all-trans-4-Hydroxyretinoic acid + [Oxidized NADPH---hemoprotein reductase] + H2O (R08392, EC 1.14.14.1, 1.14.14.-). Catalysed by cytochrome P450 family 3 subfamily A: 102219031, 102222638, 111606488, 111606645, 111606646, 111608645; cytochrome P450 family 26 subfamily A: cyp26a1; cytochrome P450 family 26 subfamily B: cyp26b1; cytochrome P450 family 26 subfamily C: cyp26c1.
Retinal => Retinoate. Retinal + Oxygen + H2O <=> Retinoate + Hydrogen peroxide (R02125, EC 1.2.3.1). Catalysed by aldehyde oxidase: aox6 (102223145).
11-cis-Retinal <=> 11-cis-Retinol. 11-cis-Retinol + NAD+ <=> 11-cis-Retinal + NADH + H+ (R03048, EC 1.1.1.315, 1.1.1.-). Catalysed by 11-cis-retinol dehydrogenase / 3alpha-hydroxysteroid dehydrogenase: rdh5 (102227238); retinol dehydrogenase 10: 102223710, rdh10a (102224472).
11-cis-Retinol => 11-cis-Retinyl palmitate. Palmitoyl-CoA + 11-cis-Retinol <=> CoA + 11-cis-Retinyl palmitate (R08381, EC 2.3.1.76). Catalysed by diacylglycerol O-acyltransferase 1: 102220430, dgat1a (102225690).
11-cis-Retinol => 11-cis-Retinyl palmitate. Palmitoylphosphatidylcholine + 11-cis-Retinol <=> 11-cis-Retinyl palmitate + 2-Acyl-sn-glycero-3-phosphocholine (R08389, EC 2.3.1.135). Catalysed by phosphatidylcholine-retinol O-acyltransferase: 102217705, lratb.2 (102223500), 102225752.
11-cis-Retinal <=> 11-cis-Retinol. 11-cis-Retinol + NADP+ <=> 11-cis-Retinal + NADPH + H+ (R08380, EC 1.1.1.-). Catalysed by retinol dehydrogenase 10: 102223710, rdh10a.
9-cis-Retinol <=> 9-cis-Retinal. 9-cis-Retinol + NAD+ <=> 9-cis-Retinal + NADH + H+ (R08382, EC 1.1.1.315). Catalysed by 11-cis-retinol dehydrogenase / 3alpha-hydroxysteroid dehydrogenase: rdh5.
9-cis-Retinal => 9-cis-Retinoic acid. 9-cis-Retinal + Oxygen + H2O <=> 9-cis-Retinoic acid + Hydrogen peroxide (R08384, EC 1.2.3.1). Catalysed by aldehyde oxidase: aox6.
9-cis-Retinal => 9-cis-Retinoic acid. 9-cis-Retinal + NAD+ + H2O <=> 9-cis-Retinoic acid + NADH + H+ (R08385, EC 1.2.1.36). Catalysed by retinal dehydrogenase: aldh1a2, aldh1a3.
9-cis-Retinol <=> 9-cis-Retinal. 9-cis-Retinol + NADP+ <=> 9-cis-Retinal + NADPH + H+ (R08383, EC 1.1.1.-). Catalysed by dehydrogenase/reductase SDR family member 4: dhrs4 (102228836); retinol dehydrogenase 12: 102218522, 102224795, rdh12l (102225111), rdh12 (102227890), 102229237, 102234622, si:ch211-107o10.3 (102236552).
Retinol <=> Retinal. Retinol + NAD+ <=> Retinal + NADH + H+ (R02124, EC 1.1.1.1, 1.1.1.105). Catalysed by S-(hydroxymethyl)glutathione dehydrogenase / alcohol dehydrogenase: 102231461, 102231723, 102231979, 102236323, 102236832; all-trans-retinol dehydrogenase (NAD+): sdr16c5a (102229885); dehydrogenase/reductase SDR family member 7C: dhrs7cb (102226336).
Retinol => Retinyl ester. Acyl-CoA + Retinol <=> CoA + Retinyl ester (R02366, EC 2.3.1.76). Catalysed by diacylglycerol O-acyltransferase 1: 102220430, dgat1a.
Retinol <=> Retinyl palmitate. Palmitoyl-CoA + Retinol <=> CoA + Retinyl palmitate (R02367, EC 2.3.1.76). Catalysed by diacylglycerol O-acyltransferase 1: 102220430, dgat1a.
Retinol => all-trans-13,14-Dihydroretinol. all-trans-13,14-Dihydroretinol + Acceptor <=> Retinol + Reduced acceptor (R07163, EC 1.3.99.23). Catalysed by all-trans-retinol 13,14-reductase: 102218343, 102226433, si:ch1073-13h15.3 (102230433), 102238190.
Retinol <=> Retinal. Retinol + NADP+ <=> Retinal + NADPH + H+ (R08379, EC 1.1.1.300, 1.1.1.-). Catalysed by short-chain dehydrogenase/reductase 3: dhrs3b (102237356); dehydrogenase/reductase SDR family member 4: dhrs4; retinol dehydrogenase 8: 102217555, 102218649, zgc:109982 (102218710); retinol dehydrogenase 10: 102223710, rdh10a; retinol dehydrogenase 12: 102218522, 102224795, rdh12l, rdh12, 102229237, 102234622, si:ch211-107o10.3; retinol dehydrogenase 13: rdh13 (102221571).
Retinol => Retinyl ester. Phosphatidylcholine + Retinol <=> 2-Acyl-sn-glycero-3-phosphocholine + Retinyl ester (R08387, EC 2.3.1.135). Catalysed by phosphatidylcholine-retinol O-acyltransferase: 102217705, lratb.2, 102225752.
Retinyl ester => 11-cis-Retinol. Retinyl ester + H2O <=> 11-cis-Retinol + Fatty acid (R08388, EC 3.1.1.64). Catalysed by retinoid isomerohydrolase / lutein isomerase: rpe65a (102217285), 102231785.
Retinol => all-trans-3,4-Didehydroretinol. Retinol + 2 Reduced adrenal ferredoxin + 2 H+ + Oxygen <=> all-trans-3,4-Didehydroretinol + 2 Oxidized adrenal ferredoxin + 2 H2O (R11952, EC 1.14.19.53). Catalysed by all-trans-retinol 3,4-desaturase: cyp27c1 (102223373).

Name of this pathway: Retinol metabolism - Xiphophorus maculatus (southern platyfish)
KEGG pathway xma00830
Class: Metabolism > Metabolism of cofactors and vitamins
